Organism: Malaciobacter pacificus. Proteins placed by automatic annotation (unreviewed entries).

Sub-pathway: 7,8-diaminononanoate from 8-amino-7-oxononanoate (SAM route)
Step 1 of 1: adenosylmethionine--8-amino-7-oxononanoate transaminase (EC 2.6.1.62). Genes: bioA (APAC_1932, A0A5C2HD00)
  (8S)-8-amino-7-oxononanoate + S-adenosyl-L-methionine = S-adenosyl-4-methylsulfanyl-2-oxobutanoate + (7R,8S)-7,8-diammoniononanoate [RHEA:16861]

Sub-pathway: biotin from 7,8-diaminononanoate
Step 1 of 2: dethiobiotin synthase (EC 6.3.3.3). Genes: bioD (APAC_2029, A0A5C2H813)
  (7R,8S)-7,8-diammoniononanoate + CO2 + ATP = (4R,5S)-dethiobiotin + ADP + phosphate + 3 H(+) [RHEA:15805]
  (7R,8S)-8-amino-7-(carboxyamino)nonanoate + ATP = (4R,5S)-dethiobiotin + ADP + phosphate + H(+) [RHEA:63684]
Step 2 of 2: biotin synthase (EC 2.8.1.6). Genes: bioB (APAC_2462, A0A5C2HEA5)
  (4R,5S)-dethiobiotin + (sulfur carrier)-SH + 2 reduced [2Fe-2S]-[ferredoxin] + 2 S-adenosyl-L-methionine = (sulfur carrier)-H + biotin + 2 5'-deoxyadenosine + 2 L-methionine + 2 oxidized [2Fe-2S]-[ferredoxin] [RHEA:22060]

Pathway: biotin biosynthesis (cofactor biosynthesis) in Malaciobacter pacificus.
